Selenocysteinyl-tRNA(Sec) biosynthesis in Lipingzhangella halophila

Class: Aminoacyl-tRNA biosynthesis. Proteins placed by automatic annotation (unreviewed entries).

Sub-pathway: L-seryl-tRNA(Sec) from L-serine and tRNA(Sec)
Step 1 of 1: serine--tRNA ligase (EC 6.1.1.11). Genes: serS (F4561_006462, A0A7W7RP26)
  tRNA(Sec) + L-serine + ATP = L-seryl-tRNA(Sec) + AMP + diphosphate + H(+) [RHEA:42580]
  tRNA(Ser) + L-serine + ATP = L-seryl-tRNA(Ser) + AMP + diphosphate + H(+) [RHEA:12292]
